L-homocysteine biosynthesis in Spirosoma aureum

Class: Amino-acid biosynthesis. Proteins placed by automatic annotation (unreviewed entries).

Sub-pathway: L-homocysteine from S-adenosyl-L-homocysteine
Step 1 of 1: adenosylhomocysteinase (EC 3.13.2.1). Genes: ahcY (G8759_11065, A0A6G9ALC0)
  S-adenosyl-L-homocysteine + H2O = L-homocysteine + adenosine [RHEA:21708]
